A KEGG organism pathway
Organism: Hydrogenovibrio crunogenus (Prokaryotes > Bacteria > other Gammaproteobacteria > Hydrogenovibrio)
Derived from the reference map by orthology, which does not show that the pathway is active here.
Only part of this genome's gene assignments is listed here.

[Reactions]
* Malonyl-CoA + Acyl-carrier protein => Malonyl-[acyl-carrier protein]. Malonyl-CoA + Acyl-carrier protein <=> CoA + Malonyl-[acyl-carrier protein] (R01626, EC 2.3.1.39). Catalysed by [acyl-carrier-protein] S-malonyltransferase: Tcr_0711.
* Apo-[acyl-carrier protein] => Acyl-carrier protein. CoA + Apo-[acyl-carrier protein] <=> Adenosine 3',5'-bisphosphate + Acyl-carrier protein (R01625, EC 2.7.8.7). Catalysed by holo-[acyl-carrier protein] synthase: Tcr_0738.

The pathway described above: Mycolic acid biosynthesis - Hydrogenovibrio crunogenus
KEGG pathway tcx00074
Class: Metabolism > Lipid metabolism
